# Protein modification > phosphorylation > protein kinase (WEE)

Organism: Beta vulgaris subsp. vulgaris
Source: MapMan bin assignment (MapMan store resource 534)

Genes assigned to this bin (1):
- bv7_164020_qixy

Identifier: 18.4.19
Parent bin: Protein modification > phosphorylation
